# Benzoate degradation - Staphylococcus ureilyticus
KEGG pathway sury00362
Organism: Staphylococcus ureilyticus (Prokaryotes > Bacteria > Bacilli > Staphylococcus)
Derived from the reference map by orthology, which does not show that the pathway is active here.
Class: Metabolism > Xenobiotics biodegradation and metabolism

[Reactions]
  Catechol => 2-Hydroxymuconate semialdehyde. Catechol + Oxygen <=> 2-Hydroxymuconate semialdehyde (R00816, EC 1.13.11.2). Catalysed by catechol 2,3-dioxygenase: MUA21_04355, MUA21_10795.
  2-Hydroxymuconate <=> gamma-Oxalocrotonate (R03966, EC 5.3.2.6). Catalysed by 4-oxalocrotonate tautomerase: MUA21_05590.
  3-Oxoadipyl-CoA => Succinyl-CoA + Acetyl-CoA. Succinyl-CoA + Acetyl-CoA <=> CoA + 3-Oxoadipyl-CoA (R00829, EC 2.3.1.16). Catalysed by acetyl-CoA acyltransferase: MUA21_13040.
  3-Hydroxypimeloyl-CoA => 3-Oxopimeloyl-CoA. 3-Hydroxypimeloyl-CoA + NAD+ <=> 3-Oxopimeloyl-CoA + NADH + H+ (R05305, EC 1.1.1.35). Catalysed by 3-hydroxyacyl-CoA dehydrogenase: MUA21_13045.
  3-Oxopimeloyl-CoA => Glutaryl-CoA. 3-Oxopimeloyl-CoA + CoA <=> Glutaryl-CoA + Acetyl-CoA (R05586, EC 2.3.1.16). Catalysed by acetyl-CoA acyltransferase: MUA21_13040.
  Glutaryl-CoA => Crotonoyl-CoA. Glutaryl-CoA + Electron-transferring flavoprotein <=> Crotonoyl-CoA + Reduced electron-transferring flavoprotein + CO2 (R02488, EC 1.3.8.6). Catalysed by glutaryl-CoA dehydrogenase: MUA21_13050.
  Acetoacetyl-CoA => Acetyl-CoA. 2 Acetyl-CoA <=> CoA + Acetoacetyl-CoA (R00238, EC 2.3.1.16, 2.3.1.9). Catalysed by acetyl-CoA C-acetyltransferase: MUA21_01545, MUA21_11010; acetyl-CoA acyltransferase: MUA21_13040.
  3-Sulfocatechol => 2-Hydroxymuconate. 3-Sulfocatechol + Oxygen + H2O <=> 2-Hydroxymuconate + Sulfite (R07795, EC 1.13.11.2). Catalysed by catechol 2,3-dioxygenase: MUA21_04355, MUA21_10795.
